Arginine and proline metabolism in Helcobacillus massiliensis
Subsystem of 521392.9 (emmamglass/ProbioticsAndWomensHealth), a genome-scale metabolic model of Helcobacillus massiliensis. It holds 25 reactions and 30 genes.
The model file names no subsystems; reactions are grouped by the subsystem or pathway that their identifiers have in BiGG, VMH, KEGG or MetaCyc, so a group may be only a fragment of its pathway.
Gene identifiers with a prefix, such as vei:Veis_0353, appear to be sequence matches in KEGG and can belong to other species.

reaction | equation | compartment | EC | gene rule | PMID
4-Guanidinobutanamide amidohydrolase | 4-Guanidinobutanamide + H2O → 4-Guanidinobutanoate + NH3 | cytosol | 3.5.1.4 | vei:Veis_0353 or agg:C1N71_10140 or lagg:B0E33_10030 | -
N4-Acetylaminobutanal:NAD+ oxidoreductase | N4-Acetylaminobutanal + H2O + NAD ⇌ 4-Acetamidobutanoate + NADH + 2 H+ | cytosol | 1.2.1.3 | bme:BMEII0141 or cgd:CR3_4330 or bsau:DWV08_15500 | -
4-Aminobutyraldehyde:NAD+ oxidoreductase | 4-Aminobutanal + H2O + NADP ⇌ GABA + NADPH + 2 H+ | cytosol | 1.2.1.3 | bme:BMEII0141 or cgd:CR3_4330 or bsau:DWV08_15500 | -
1-pyrroline dehydrogenase | H2O + NAD + 4-Aminobutanal ⇌ NADH + 2 H+ + GABA | cytosol | 1.2.1.-, 1.2.1.19, 1.2.1.3 | bme:BMEII0141 or cgd:CR3_4330 or bsau:DWV08_15500 | -
Creatinine iminohydrolase | Creatinine + H2O + H+ ⇌ N-Methylhydantoin + NH3 | cytosol | 3.5.4.1, 3.5.4.21 | bcv:Bcav_1451 or oek:FFI11_015925 | -
N-acetyl-L-citrulline amidohydrolase | N-Acetyl-L-citrulline + H2O ⇌ Acetate + Citrulline | cytosol | 3.5.1.16 | djj:COP05_10485 | -
2-N-acetyl-L-ornithine amidohydrolase | N-Acetylornithine + H2O ⇌ Ornithine + Acetate | cytosol | 3.5.1.14, 3.5.1.16 | djj:COP05_10485 | -
Carbamoyl-phosphate:L-ornithine carbamoyltransferase | Ornithine + Carbamoylphosphate → Phosphate + H+ + Citrulline | cytosol | 2.1.3.3 | bfa:Bfae_21700 | -
L-Ornithine Ammonia-Lyase (Cyclizing; L-Proline-Forming) | Ornithine → L-Proline + NH3 | cytosol | 4.3.1.12 | strm:M444_14900 or car:cauri_1343 or kpl:KPaMU14_01900 | -
1-pyrroline-5-carboxylate reductase | L-Proline + NADP ⇌ 1-Pyrroline-5-carboxylate + NADPH + 2 H+ | cytosol | 1.5.1.2 | dva:DAD186_04560 | -
1-pyrroline-5-carboxylate reductase | NAD + L-Proline ⇌ NADH + 2 H+ + 1-Pyrroline-5-carboxylate | cytosol | 1.5.1.2 | dva:DAD186_04560 | -
L-Ornithine:2-oxo-acid aminotransferase | 2-Oxoglutarate + Ornithine ⇌ L-Glutamate5-semialdehyde + L-Glutamate | cytosol | 2.6.1.13 | gru:GCWB2_08140 | -
Amino-Acid N-Acetyltransferase | Acetyl-CoA + L-Glutamate → N-Acetyl-L-glutamate + CoA + H+ | cytosol | 2.3.1.1 | aqs:DKK66_18340 or pye:A6J80_13645 or bgg:CFK41_05790 or bly:A2T55_07855 | -
ACETYLGLUTKIN-RXN | ATP + N-Acetyl-L-glutamate ⇌ n-acetylglutamyl-phosphate + ADP | cytosol | 2.7.2.8 | bfa:Bfae_21720 | -
N-Acetyl-G-Glutamyl-Phosphate Reductase, Irreversible, Mitochondrial | NADPH + H+ + n-acetylglutamyl-phosphate ⇌ NADP + Phosphate + 2-Acetamido-5-oxopentanoate | cytosol | 1.2.1.38 | bsau:DWV08_08300 | -
2-N-acetyl-L-ornithine:2-oxoglutarate 5-aminotransferase | 2-Oxoglutarate + N-Acetylornithine ⇌ 2-Acetamido-5-oxopentanoate + L-Glutamate | cytosol | 2.6.1.11 | bgg:CFK41_05800 | -
L-Glutamate 5-semialdehyde:NAD+ oxidoreductase | H2O + NAD + L-Glutamate5-semialdehyde ⇌ NADH + L-Glutamate + 2 H+ | cytosol | 1.2.1.88, 1.5.1.12 | bfa:Bfae_17510 | -
L-erythro-4-Hydroxyglutamate:2-oxoglutarate aminotransferase | (2S,4R)-2-amino-4-hydroxypentanedioate + 2-Oxoglutarate ⇌ (2R)-2-hydroxy-4-oxopentanedioate + L-Glutamate | cytosol | 2.6.1.1, 2.6.1.23 | brr:C1N80_06950 | -
2-N-acetyl-L-ornithine:L-glutamate N-acetyltransferase | L-Glutamate + N-Acetylornithine ⇌ Ornithine + N-Acetyl-L-glutamate | cytosol | 2.3.1.35 | bgg:CFK41_05790 | -
Acetyl-Coa:Putrescine N-Acetyltransferase | Putrescine + Acetyl-CoA → N-Acetylputrescine + CoA + H+ | cytosol | 2.3.1.57 | hme:HFX_1972 or hdl:HALDL1_16270 or hhf:E2K99_24375 or hea:HL652_01610 | -
HPROa | trans-4-Hydroxy-L-proline + NAD ⇌ 3-Hydroxy-L-1-pyrroline-5-carboxylate + NADH + 2 H+ | cytosol | 1.5.1.2 | dva:DAD186_04560 | -
L-hydroxyproline dehydrogenase (NADP) | NADP + trans-4-Hydroxy-L-proline ⇌ NADPH + 2 H+ + 3-Hydroxy-L-1-pyrroline-5-carboxylate | cytosol | 1.5.1.2 | dva:DAD186_04560 | -
Urea-1-carboxylate amidohydrolase | Allophanate + H2O + 3 H+ → 2 CO2 + 2 NH3 | cytosol | 3.5.1.54 | acb:A1S_1269 | -
L-erythro-4-Hydroxyglutamate:NAD+ oxidoreductase | 4-Hydroxy-L-glutamate + NADH + 2 H+ ⇌ L-4-Hydroxyglutamatesemialdehyde + H2O + NAD | cytosol | 1.5.1.12, 1.5.99.8 | bfa:Bfae_17510 | -
Creatinine amidohydrolase | Creatinine + H2O ⇌ Creatine | cytosol | 3.5.2.10 | cig:E7741_12835 | -

Genes: vei:Veis_0353, agg:C1N71_10140, lagg:B0E33_10030, bme:BMEII0141, cgd:CR3_4330, bsau:DWV08_15500, bcv:Bcav_1451, oek:FFI11_015925, djj:COP05_10485, hme:HFX_1972, hdl:HALDL1_16270, hhf:E2K99_24375, hea:HL652_01610, dva:DAD186_04560, bfa:Bfae_21700, strm:M444_14900, car:cauri_1343, kpl:KPaMU14_01900, aqs:DKK66_18340, pye:A6J80_13645, bgg:CFK41_05790, bly:A2T55_07855, acb:A1S_1269, gru:GCWB2_08140, bfa:Bfae_17510, cig:E7741_12835, bfa:Bfae_21720, brr:C1N80_06950, bgg:CFK41_05800, bsau:DWV08_08300